Galactose metabolism in Podargus strigoides

Class: Carbohydrate metabolism. Proteins placed by automatic annotation (unreviewed entries).

Member: aldose 1-epimerase (EC 5.1.3.3). Genes: Galm (PODSTR_R00524, A0A7L4GFB4)
  alpha-D-glucose = beta-D-glucose [RHEA:10264]
  alpha-D-galactose = beta-D-galactose [RHEA:28675]
Member: UDP-glucose--hexose-1-phosphate uridylyltransferase (EC 2.7.7.12). Genes: Galt (PODSTR_R02841, A0A7L4HC70)
  alpha-D-galactose 1-phosphate + UDP-alpha-D-glucose = alpha-D-glucose 1-phosphate + UDP-alpha-D-galactose [RHEA:13989]
Member: UDP-glucose 4-epimerase (EC 5.1.3.2); UDP-N-acetylglucosamine 4-epimerase (EC 5.1.3.7). Genes: Gale (PODSTR_R11525, A0A7L4GZD1)
  UDP-alpha-D-glucose = UDP-alpha-D-galactose [RHEA:22168]
  UDP-N-acetyl-alpha-D-glucosamine = UDP-N-acetyl-alpha-D-galactosamine [RHEA:20517]
